A KEGG organism pathway
Organism: Pseudoalteromonas tunicata (Prokaryotes > Bacteria > other Gammaproteobacteria > Pseudoalteromonas)
Genes are placed on KEGG's reference pathway by orthology. The organism may not use every step.

[Reaction sequence 1 (genes listed for only part of it)]
Step 1: Palmitoyl-CoA => trans-Hexadec-2-enoyl-CoA. Palmitoyl-CoA + FAD <=> trans-Hexadec-2-enoyl-CoA + FADH2 (R01279, EC 1.3.99.-). Catalysed by acyl-CoA dehydrogenase: fadE (PTUN_a2778), acd (PTUN_b0708), PTUN_a1760.
Step 2: trans-Hexadec-2-enoyl-CoA <=> (S)-3-Hydroxyhexadecanoyl-CoA. (S)-3-Hydroxyhexadecanoyl-CoA <=> trans-Hexadec-2-enoyl-CoA + H2O (R04738, EC 4.2.1.17). Catalysed by 3-hydroxyacyl-CoA dehydrogenase / enoyl-CoA hydratase / 3-hydroxybutyryl-CoA epimerase: fadJ (PTUN_a3070); 3-hydroxyacyl-CoA dehydrogenase / enoyl-CoA hydratase / 3-hydroxybutyryl-CoA epimerase / enoyl-CoA isomerase: fadB (PTUN_a0014).
Step 3: (S)-3-Hydroxyhexadecanoyl-CoA <=> 3-Oxopalmitoyl-CoA. (S)-3-Hydroxyhexadecanoyl-CoA + NAD+ <=> 3-Oxopalmitoyl-CoA + NADH + H+ (R04737, EC 1.1.1.35). Catalysed by 3-hydroxyacyl-CoA dehydrogenase / enoyl-CoA hydratase / 3-hydroxybutyryl-CoA epimerase: fadJ; 3-hydroxyacyl-CoA dehydrogenase / enoyl-CoA hydratase / 3-hydroxybutyryl-CoA epimerase / enoyl-CoA isomerase: fadB.
Step 4: 3-Oxopalmitoyl-CoA <=> Tetradecanoyl-CoA + Acetyl-CoA. Tetradecanoyl-CoA + Acetyl-CoA <=> CoA + 3-Oxopalmitoyl-CoA (R03991, EC 2.3.1.16). Catalysed by acetyl-CoA acyltransferase: fadA (PTUN_a3071), fadA (PTUN_a0013).
Step 5: Tetradecanoyl-CoA => trans-Tetradec-2-enoyl-CoA. Tetradecanoyl-CoA + FAD <=> trans-Tetradec-2-enoyl-CoA + FADH2 (R03990, EC 1.3.99.-). Catalysed by acyl-CoA dehydrogenase: fadE, acd, PTUN_a1760.
Step 6: trans-Tetradec-2-enoyl-CoA <=> (S)-3-Hydroxytetradecanoyl-CoA. (S)-3-Hydroxytetradecanoyl-CoA <=> trans-Tetradec-2-enoyl-CoA + H2O (R04740, EC 4.2.1.17). Catalysed by 3-hydroxyacyl-CoA dehydrogenase / enoyl-CoA hydratase / 3-hydroxybutyryl-CoA epimerase: fadJ; 3-hydroxyacyl-CoA dehydrogenase / enoyl-CoA hydratase / 3-hydroxybutyryl-CoA epimerase / enoyl-CoA isomerase: fadB.
Step 7: (S)-3-Hydroxytetradecanoyl-CoA <=> 3-Oxotetradecanoyl-CoA. (S)-3-Hydroxytetradecanoyl-CoA + NAD+ <=> 3-Oxotetradecanoyl-CoA + NADH (R04739, EC 1.1.1.35). Catalysed by 3-hydroxyacyl-CoA dehydrogenase / enoyl-CoA hydratase / 3-hydroxybutyryl-CoA epimerase: fadJ; 3-hydroxyacyl-CoA dehydrogenase / enoyl-CoA hydratase / 3-hydroxybutyryl-CoA epimerase / enoyl-CoA isomerase: fadB.
Step 8: 3-Oxotetradecanoyl-CoA <=> Lauroyl-CoA + Acetyl-CoA. Lauroyl-CoA + Acetyl-CoA <=> CoA + 3-Oxotetradecanoyl-CoA (R03858, EC 2.3.1.16). Catalysed by acetyl-CoA acyltransferase: fadA.
Step 9: Lauroyl-CoA => 2-trans-Dodecenoyl-CoA. Lauroyl-CoA + FAD <=> 2-trans-Dodecenoyl-CoA + FADH2 (R03857, EC 1.3.99.-). Catalysed by acyl-CoA dehydrogenase: fadE, acd, PTUN_a1760.
Step 10: 2-trans-Dodecenoyl-CoA <=> (S)-3-Hydroxydodecanoyl-CoA. (S)-3-Hydroxydodecanoyl-CoA <=> 2-trans-Dodecenoyl-CoA + H2O (R04170, EC 4.2.1.17). Catalysed by 3-hydroxyacyl-CoA dehydrogenase / enoyl-CoA hydratase / 3-hydroxybutyryl-CoA epimerase: fadJ; 3-hydroxyacyl-CoA dehydrogenase / enoyl-CoA hydratase / 3-hydroxybutyryl-CoA epimerase / enoyl-CoA isomerase: fadB.
Step 11: (S)-3-Hydroxydodecanoyl-CoA <=> 3-Oxododecanoyl-CoA. (S)-3-Hydroxydodecanoyl-CoA + NAD+ <=> 3-Oxododecanoyl-CoA + NADH + H+ (R04741, EC 1.1.1.35). Catalysed by 3-hydroxyacyl-CoA dehydrogenase / enoyl-CoA hydratase / 3-hydroxybutyryl-CoA epimerase: fadJ; 3-hydroxyacyl-CoA dehydrogenase / enoyl-CoA hydratase / 3-hydroxybutyryl-CoA epimerase / enoyl-CoA isomerase: fadB.
Step 12: 3-Oxododecanoyl-CoA <=> Decanoyl-CoA + Acetyl-CoA. Decanoyl-CoA + Acetyl-CoA <=> CoA + 3-Oxododecanoyl-CoA (R04742, EC 2.3.1.16). Catalysed by acetyl-CoA acyltransferase: fadA.
Step 13: Decanoyl-CoA => trans-Dec-2-enoyl-CoA. Decanoyl-CoA + FAD <=> trans-Dec-2-enoyl-CoA + FADH2 (R04754, EC 1.3.99.-). Catalysed by acyl-CoA dehydrogenase: fadE, acd, PTUN_a1760.
Step 14: trans-Dec-2-enoyl-CoA <=> (S)-Hydroxydecanoyl-CoA. (S)-Hydroxydecanoyl-CoA <=> trans-Dec-2-enoyl-CoA + H2O (R04744, EC 4.2.1.17). Catalysed by 3-hydroxyacyl-CoA dehydrogenase / enoyl-CoA hydratase / 3-hydroxybutyryl-CoA epimerase: fadJ; 3-hydroxyacyl-CoA dehydrogenase / enoyl-CoA hydratase / 3-hydroxybutyryl-CoA epimerase / enoyl-CoA isomerase: fadB.
Step 15: (S)-Hydroxydecanoyl-CoA <=> 3-Oxodecanoyl-CoA. Reaction R04743. No gene is listed for this step.
Step 16: 3-Oxodecanoyl-CoA <=> Octanoyl-CoA + Acetyl-CoA. Octanoyl-CoA + Acetyl-CoA <=> CoA + 3-Oxodecanoyl-CoA (R03778, EC 2.3.1.16). Catalysed by acetyl-CoA acyltransferase: fadA.
Step 17: Octanoyl-CoA => trans-Oct-2-enoyl-CoA. Octanoyl-CoA + FAD <=> trans-Oct-2-enoyl-CoA + FADH2 (R03777, EC 1.3.99.-). Catalysed by acyl-CoA dehydrogenase: fadE, acd, PTUN_a1760.
Step 18: trans-Oct-2-enoyl-CoA <=> (S)-3-Hydroxyoctanoyl-CoA. (S)-3-Hydroxyoctanoyl-CoA <=> trans-Oct-2-enoyl-CoA + H2O (R04746, EC 4.2.1.17). Catalysed by 3-hydroxyacyl-CoA dehydrogenase / enoyl-CoA hydratase / 3-hydroxybutyryl-CoA epimerase: fadJ; 3-hydroxyacyl-CoA dehydrogenase / enoyl-CoA hydratase / 3-hydroxybutyryl-CoA epimerase / enoyl-CoA isomerase: fadB.
Step 19: (S)-3-Hydroxyoctanoyl-CoA <=> 3-Oxooctanoyl-CoA. (S)-3-Hydroxyoctanoyl-CoA + NAD+ <=> 3-Oxooctanoyl-CoA + NADH + H+ (R04745, EC 1.1.1.35). Catalysed by 3-hydroxyacyl-CoA dehydrogenase / enoyl-CoA hydratase / 3-hydroxybutyryl-CoA epimerase: fadJ; 3-hydroxyacyl-CoA dehydrogenase / enoyl-CoA hydratase / 3-hydroxybutyryl-CoA epimerase / enoyl-CoA isomerase: fadB.
Step 20: 3-Oxooctanoyl-CoA <=> Hexanoyl-CoA + Acetyl-CoA. Hexanoyl-CoA + Acetyl-CoA <=> CoA + 3-Oxooctanoyl-CoA (R04747, EC 2.3.1.16). Catalysed by acetyl-CoA acyltransferase: fadA.
Step 21: Hexanoyl-CoA => trans-Hex-2-enoyl-CoA. Hexanoyl-CoA + FAD <=> trans-Hex-2-enoyl-CoA + FADH2 (R04751, EC 1.3.99.-). Catalysed by acyl-CoA dehydrogenase: fadE, acd, PTUN_a1760.
Step 22: trans-Hex-2-enoyl-CoA <=> (S)-Hydroxyhexanoyl-CoA. (S)-Hydroxyhexanoyl-CoA <=> trans-Hex-2-enoyl-CoA + H2O (R04749, EC 4.2.1.17). Catalysed by 3-hydroxyacyl-CoA dehydrogenase / enoyl-CoA hydratase / 3-hydroxybutyryl-CoA epimerase: fadJ; 3-hydroxyacyl-CoA dehydrogenase / enoyl-CoA hydratase / 3-hydroxybutyryl-CoA epimerase / enoyl-CoA isomerase: fadB.
Step 23: (S)-Hydroxyhexanoyl-CoA <=> 3-Oxohexanoyl-CoA. (S)-Hydroxyhexanoyl-CoA + NAD+ <=> 3-Oxohexanoyl-CoA + NADH + H+ (R04748, EC 1.1.1.35). Catalysed by 3-hydroxyacyl-CoA dehydrogenase / enoyl-CoA hydratase / 3-hydroxybutyryl-CoA epimerase: fadJ; 3-hydroxyacyl-CoA dehydrogenase / enoyl-CoA hydratase / 3-hydroxybutyryl-CoA epimerase / enoyl-CoA isomerase: fadB.
Step 24: 3-Oxohexanoyl-CoA <=> Butanoyl-CoA + Acetyl-CoA. Acetyl-CoA + Butanoyl-CoA <=> CoA + 3-Oxohexanoyl-CoA (R01177, EC 2.3.1.16, 2.3.1.9). Catalysed by acetyl-CoA C-acetyltransferase: atoB (PTUN_a2099); acetyl-CoA acyltransferase: fadA.
Step 25: Butanoyl-CoA => Crotonoyl-CoA. Butanoyl-CoA + FAD <=> FADH2 + Crotonoyl-CoA (R01175, EC 1.3.99.-). Catalysed by acyl-CoA dehydrogenase: fadE, acd, PTUN_a1760.
Step 26: Crotonoyl-CoA <=> (S)-3-Hydroxybutanoyl-CoA. (S)-3-Hydroxybutanoyl-CoA <=> Crotonoyl-CoA + H2O (R03026, EC 4.2.1.17). Catalysed by 3-hydroxyacyl-CoA dehydrogenase / enoyl-CoA hydratase / 3-hydroxybutyryl-CoA epimerase: fadJ; 3-hydroxyacyl-CoA dehydrogenase / enoyl-CoA hydratase / 3-hydroxybutyryl-CoA epimerase / enoyl-CoA isomerase: fadB.
Step 27: (S)-3-Hydroxybutanoyl-CoA <=> Acetoacetyl-CoA. (S)-3-Hydroxybutanoyl-CoA + NAD+ <=> Acetoacetyl-CoA + NADH + H+ (R01975, EC 1.1.1.35). Catalysed by 3-hydroxyacyl-CoA dehydrogenase / enoyl-CoA hydratase / 3-hydroxybutyryl-CoA epimerase: fadJ; 3-hydroxyacyl-CoA dehydrogenase / enoyl-CoA hydratase / 3-hydroxybutyryl-CoA epimerase / enoyl-CoA isomerase: fadB.
Step 28: Acetoacetyl-CoA <=> Acetyl-CoA. 2 Acetyl-CoA <=> CoA + Acetoacetyl-CoA (R00238, EC 2.3.1.16, 2.3.1.9). Catalysed by acetyl-CoA C-acetyltransferase: atoB; acetyl-CoA acyltransferase: fadA.

[Further reactions]
  Hexadecanoic acid <=> Palmitoyl-CoA. ATP + Hexadecanoic acid + CoA <=> AMP + Palmitoyl-CoA + Diphosphate (R01280, EC 6.2.1.3). Catalysed by long-chain-fatty-acid---CoA ligase: fadD (PTUN_b0843), PTUN_b0679.
  (S)-3-Hydroxybutanoyl-CoA <=> (R)-3-Hydroxybutanoyl-CoA (R03276, EC 5.1.2.3). Catalysed by 3-hydroxyacyl-CoA dehydrogenase / enoyl-CoA hydratase / 3-hydroxybutyryl-CoA epimerase: fadJ; 3-hydroxyacyl-CoA dehydrogenase / enoyl-CoA hydratase / 3-hydroxybutyryl-CoA epimerase / enoyl-CoA isomerase: fadB.
  cis,cis-3,6-Dodecadienoyl-CoA <=> trans,cis-Lauro-2,6-dienoyl-CoA (R04756, EC 5.3.3.8). Catalysed by 3-hydroxyacyl-CoA dehydrogenase / enoyl-CoA hydratase / 3-hydroxybutyryl-CoA epimerase / enoyl-CoA isomerase: fadB.
  Primary alcohol <=> Aldehyde. Primary alcohol + NAD+ <=> Aldehyde + NADH + H+ (R00623, EC 1.1.1.1). Catalysed by S-(hydroxymethyl)glutathione dehydrogenase / alcohol dehydrogenase: frmA (PTUN_a1904); alcohol dehydrogenase, propanol-preferring: adhP (PTUN_a0326).

Name of this pathway: Fatty acid degradation - Pseudoalteromonas tunicata
KEGG pathway ptu00071
Class: Metabolism > Lipid metabolism

[Modules complete in this genome]
  beta-Oxidation, acyl-CoA synthesis (M00086)
  beta-Oxidation (M00087)
